Organism: Canis lupus familiaris

Ligands in cell-cell communication lists:
1. CDH10: listed by ConnectomeDB2025; inferred from the human pair; PMID 29742438
2. [this receptor]: listed by ConnectomeDB2025; inferred from the human pair; PMID 29742438
3. CDH9: listed by ConnectomeDB2025; inferred from the human pair; PMID 29742438

Receptor: CDH6